Other Amino Acid Metabolism in Pelagibaca bermudensis HTCC2601
Subsystem of EMBL GEMs Pelagibaca bermudensis HTCC2601, a genome-scale metabolic model of Pelagibaca bermudensis HTCC2601. It holds 3 reactions and 5 genes.
The model file names no subsystems; reactions are grouped by the subsystem or pathway that their identifiers have in BiGG, VMH, KEGG or MetaCyc, so a group may be only a fragment of its pathway.

1. Choline dehydrogenase, EC 1.1.1.1
   Choline + NAD+ -> Betaine aldehyde + H+ + NADH  (cytosol)
   Genes: WP_007798785.1

2. D amino acid oxidase, EC 1.4.3.3
   D-Alanine + H2O + O2 -> Hydrogen peroxide + Ammonium + Pyruvate  (cytosol)
   Genes: WP_007801661.1

3. G glutamyltransferase, EC 2.3.2.2
   L-Alanine + Reduced glutathione -> Cys-Gly + 5 L Glutamyl L alanine  (cytosol)
   Genes: WP_083793963.1 or (WP_007794210.1 and WP_007796201.1)